LPS lipid A biosynthesis in Martelella mediterranea

Class: Bacterial outer membrane biogenesis. Proteins placed by automatic annotation (unreviewed entries).

Member: UDP-N-acetylglucosamine diphosphorylase (EC 2.7.7.23); glucosamine-1-phosphate N-acetyltransferase (EC 2.3.1.157). Genes: glmU (EDC90_101376, A0A4R3NRT0)
  N-acetyl-alpha-D-glucosamine 1-phosphate + UTP + H(+) = UDP-N-acetyl-alpha-D-glucosamine + diphosphate [RHEA:13509]
  alpha-D-glucosamine 1-phosphate + acetyl-CoA = N-acetyl-alpha-D-glucosamine 1-phosphate + CoA + H(+) [RHEA:13725]
Member: UDP-3-O-(3-hydroxymyristoyl)glucosamine N-acyltransferase (EC 2.3.1.191). Genes: lpxD (EDC90_1009108, A0A4R3NVG5)
  a UDP-3-O-[(3R)-3-hydroxyacyl]-alpha-D-glucosamine + a (3R)-hydroxyacyl-[ACP] = a UDP-2-N,3-O-bis[(3R)-3-hydroxyacyl]-alpha-D-glucosamine + holo-[ACP] + H(+) [RHEA:53836]
